One subsystem of AGORA2 Brachyspira aalborgi W1, a genome-scale metabolic model of Brachyspira aalborgi W1, version 2.01: 7 reactions and 4 genes.

1. 4-Hydroxy-L-threonine synthase, EC 4.2.3.1
   H2O + O-Phospho-4-hydroxy-L-threonine -> 4-Hydroxy-L-threonine + phosphate  (cytosol)
   Genes: Brachyspira_aalborgi_W1__.RAST.CDS.1205

2. Erythrose 4-phosphate dehydrogenase, EC 1.2.1.72
   D-Erythrose 4-phosphate + H2O + NAD+ <-> 4-Phospho-D-erythronate + 2 H+ + NADH  (cytosol)
   Genes: Brachyspira_aalborgi_W1__.RAST.CDS.2073

3. NAD-dependent threonine 4-phosphate dehydrogenase, EC 1.1.1.262
   NAD+ + O-Phospho-4-hydroxy-L-threonine <-> 2-Amino-3-oxo-4-phosphonooxybutyrate + H+ + NADH  (cytosol)
   Genes: Brachyspira_aalborgi_W1__.RAST.CDS.1787

4. Pyridoxine biosynthesis glutamine amidotransferase, EC 2.4.2.-
   Glyceraldehyde 3-phosphate + L-glutamine + D-ribulose 5-phosphate(2-) -> L-glutamate + 3 H2O + H+ + phosphate + Pyridoxal 5-phosphate  (cytosol)

5. Pyridoxamine Kinase, EC 2.7.1.35
   ATP + Pyridoxamine -> ADP + H+ + Pyridoxamine 5-phosphate  (cytosol)
   Genes: Brachyspira_aalborgi_W1__.RAST.CDS.544

6. Pyridoxal Kinase, EC 2.7.1.35
   ATP + Pyridoxal -> ADP + H+ + Pyridoxal 5-phosphate  (cytosol)
   Genes: Brachyspira_aalborgi_W1__.RAST.CDS.544

7. Pyridoxine Kinase, EC 2.7.1.35
   ATP + Pyridoxine -> ADP + H+ + Pyridoxine 5-phosphate  (cytosol)
   Genes: Brachyspira_aalborgi_W1__.RAST.CDS.544

Genes: Brachyspira_aalborgi_W1__.RAST.CDS.1205, Brachyspira_aalborgi_W1__.RAST.CDS.2073, Brachyspira_aalborgi_W1__.RAST.CDS.1787, Brachyspira_aalborgi_W1__.RAST.CDS.544

Subsystem: Vitamin B6 metabolism